Organism: Setaria viridis
Source: MapMan bin assignment (PLAZA 5.0)

Component (1):
- LOC117837083 (proteasome subunit alpha type-6)

Component (2):
- LOC117863525 (proteasome subunit alpha type-2)
- LOC117839558 (proteasome subunit alpha type-2)

Component (1):
LOC117852356

Component (2):
- LOC117846007 (proteasome subunit alpha type-7-B)
- LOC117860240 (proteasome subunit alpha type-7-A)

Component (1):
- LOC117834760 (proteasome subunit alpha type-5)

Component (2):
LOC117860480 LOC117848629

Component (1):
- LOC117855085 (proteasome subunit alpha type-3)

MapMan bin: Protein homeostasis > ubiquitin-proteasome system > 26S proteasome > 20S core particle > alpha-type components
Identifier: 19.2.5.1.1
Parent bin: Protein homeostasis > ubiquitin-proteasome system > 26S proteasome > 20S core particle
Child terms with annotated genes: Protein homeostasis > ubiquitin-proteasome system > 26S proteasome > 20S core particle > alpha-type components > component alpha type-1 (1); Protein homeostasis > ubiquitin-proteasome system > 26S proteasome > 20S core particle > alpha-type components > component alpha type-2 (2); Protein homeostasis > ubiquitin-proteasome system > 26S proteasome > 20S core particle > alpha-type components > component alpha type-3 (1); Protein homeostasis > ubiquitin-proteasome system > 26S proteasome > 20S core particle > alpha-type components > component alpha type-4 (2); Protein homeostasis > ubiquitin-proteasome system > 26S proteasome > 20S core particle > alpha-type components > component alpha type-5 (1); Protein homeostasis > ubiquitin-proteasome system > 26S proteasome > 20S core particle > alpha-type components > component alpha type-6 (2); Protein homeostasis > ubiquitin-proteasome system > 26S proteasome > 20S core particle > alpha-type components > component alpha type-7 (1)
